Glyoxylate cycle in Actinoallomurus bryophytorum

Class: Carbohydrate metabolism. Proteins placed by automatic annotation (unreviewed entries).

Sub-pathway: (S)-malate from isocitrate
Step 2 of 2: malate synthase (EC 2.3.3.9). Genes: FB559_0491 (A0A543CD21)
  glyoxylate + acetyl-CoA + H2O = (S)-malate + CoA + H(+) [RHEA:18181]
